One subsystem of EMBL GEMs Actinoplanes regularis DSM 43151, a genome-scale metabolic model of Actinoplanes regularis DSM 43151: 10 reactions and 13 genes.
The model file names no subsystems; reactions are grouped by the subsystem or pathway that their identifiers have in BiGG, VMH, KEGG or MetaCyc, so a group may be only a fragment of its pathway.

reaction | equation | compartment | EC | gene rule | PMID
2-dehydro-3-deoxy-phosphogluconate aldolase | 2-Dehydro-3-deoxy-D-gluconate 6-phosphate => Glyceraldehyde 3-phosphate + Pyruvate | cytosol | 4.1.2.55 | WP_089290868.1 | -
Transaldolase | Glyceraldehyde 3-phosphate + Sedoheptulose 7-phosphate <=> D-Erythrose 4-phosphate + D-Fructose 6-phosphate | cytosol | 2.2.1.2 | WP_089292200.1 | -
Transketolase | D-Erythrose 4-phosphate + D-Xylulose 5-phosphate <=> D-Fructose 6-phosphate + Glyceraldehyde 3-phosphate | cytosol | 2.2.1.1 | WP_089292199.1 or (WP_089295155.1 and WP_089295264.1) | -
Transketolase | Alpha-D-Ribose 5-phosphate + D-Xylulose 5-phosphate <=> Glyceraldehyde 3-phosphate + Sedoheptulose 7-phosphate | cytosol | 2.2.1.1 | WP_089292199.1 or (WP_089295155.1 and WP_089295264.1) | -
Beta-D-Glucose-6-phosphate NADP+ 1-oxoreductase | NADP+ + Beta D glucose 6 phosphate => 6-phospho-D-glucono-1,5-lactone + H+ + NADPH | cytosol | 1.1.1.49 | WP_089293395.1 | -
Glucose 6-phosphate dehydrogenase | D-Glucose 6-phosphate + NADP+ <=> 6-phospho-D-glucono-1,5-lactone + H+ + NADPH | cytosol | 1.1.1.49 | WP_089292201.1 or WP_089293395.1 | -
6-phosphogluconolactonase | 6-phospho-D-glucono-1,5-lactone + H2O => 6-Phospho-D-gluconate + H+ | cytosol | 3.1.1.31 | WP_089292203.1 | -
Phosphogluconate dehydrogenase | 6-Phospho-D-gluconate + NADP+ => CO2 + NADPH + D-Ribulose 5-phosphate | cytosol | 1.1.1.44 | WP_089294834.1 or WP_089299101.1 | -
Ribulose 5-phosphate 3-epimerase | D-Ribulose 5-phosphate <=> D-Xylulose 5-phosphate | cytosol | 5.1.3.1 | WP_089296826.1 | -
Ribose-5-phosphate isomerase | Alpha-D-Ribose 5-phosphate <=> D-Ribulose 5-phosphate | cytosol | 5.3.1.6 | WP_089295317.1 or WP_089295885.1 | -

Genes: WP_089290868.1, WP_089293395.1, WP_089292201.1, WP_089294834.1, WP_089299101.1, WP_089292203.1, WP_089296826.1, WP_089295317.1, WP_089295885.1, WP_089292200.1, WP_089292199.1, WP_089295155.1, WP_089295264.1

Subsystem: Pentose phosphate pathway